Organism: Comamonas kerstersii. Proteins placed by automatic annotation (unreviewed entries).

Member: 3-hydroxyacyl-CoA dehydrogenase (EC 1.1.1.35). Genes: AS359_10060 (A0A0W7Z172), AS359_00170 (A0A0W7Z2G5), AS359_00040 (A0A0W7Z2J8)
  a (3S)-3-hydroxyacyl-CoA + NAD(+) = a 3-oxoacyl-CoA + NADH + H(+) [RHEA:22432]
Other members. Genes: AS359_07810 (A0A0W7YUG6)

Pathway: fatty acid beta-oxidation (lipid metabolism) in Comamonas kerstersii.
